Trehalose biosynthesis in Marihabitans asiaticum

Class: Glycan biosynthesis. Proteins placed by automatic annotation (unreviewed entries).

Member: trehalose-phosphatase (EC 3.1.3.12). Genes: FB557_0576 (A0A560WH58)
  alpha,alpha-trehalose 6-phosphate + H2O = alpha,alpha-trehalose + phosphate [RHEA:23420]
Other members. Genes: FB557_2243 (A0A560W7M5)
